Glycolysis in Terriglobus roseus DSM 18391

Genome GCF_000265425.1 (Acidobacteriota); 9 of 18 orthologous groups present.

- Glk, Glucokinase (COG0837; EC 2.7.1.2): TERRO_RS04895 (WP_014784890.1, 348 aa)
  D-glucose + ATP = D-glucose 6-phosphate + ADP + H(+)
- Pgi, Glucose-6-phosphate isomerase (COG0166; EC 5.3.1.9): TERRO_RS07845 (WP_014785467.1, 577 aa)
  alpha-D-glucose 6-phosphate = beta-D-fructose 6-phosphate
- RbsK, 6-phosphofructokinase, ribokinase family (COG0524; EC 2.7.1.11): TERRO_RS05280 (WP_014784967.1, 318 aa), TERRO_RS14265 (WP_014786395.1, 304 aa), TERRO_RS18555 (WP_014787246.1, 314 aa), TERRO_RS20960 (WP_014787723.1, 365 aa), TERRO_RS21275 (WP_014787781.1, 300 aa), TERRO_RS23230 (WP_014786588.1, 355 aa)
  beta-D-fructose 6-phosphate + ATP = beta-D-fructose 1,6-bisphosphate + ADP + H(+)
- TpiA, Triosephosphate isomerase (COG0149; EC 5.3.1.1): TERRO_RS06890 (WP_014785277.1, 251 aa)
  D-glyceraldehyde 3-phosphate = dihydroxyacetone phosphate
- GapA, Glyceraldehyde-3-phosphate dehydrogenase (COG0057; EC 1.2.1.12): TERRO_RS06930 (WP_014785285.1, 335 aa)
  D-glyceraldehyde 3-phosphate + phosphate + NAD(+) = (2R)-3-phospho-glyceroyl phosphate + NADH + H(+)
- Pgk, 3-phosphoglycerate kinase (COG0126; EC 2.7.2.3): TERRO_RS06895 (WP_014785278.1, 404 aa)
  (2R)-3-phosphoglycerate + ATP = (2R)-3-phospho-glyceroyl phosphate + ADP
- GpmI, Phosphoglycerate mutase, BPG-independent (COG0696; EC 5.4.2.12): TERRO_RS12215 (WP_014786168.1, 538 aa)
  (2R)-2-phosphoglycerate = (2R)-3-phosphoglycerate
- Eno, Enolase (COG0148; EC 4.2.1.11): TERRO_RS10450 (WP_041593242.1, 429 aa)
  (2R)-2-phosphoglycerate = phosphoenolpyruvate + H2O
- PykF, Pyruvate kinase (COG0469; EC 2.7.1.40): TERRO_RS19080 (WP_014787347.1, 487 aa)
  pyruvate + ATP = phosphoenolpyruvate + ADP + H(+)
Not found in this genome: Hxk (COG5026), OxdD (COG2140), PfkA (COG0205), Pfk2 (COG4809), Fba (COG0191), Fba1 (COG3588), FbaB (COG1830), GpmA (COG0588), ApgM (COG3635)
